Isopentenyl diphosphate biosynthesis via DXP pathway in Gellertiella hungarica

Class: Isoprenoid biosynthesis. Proteins placed by automatic annotation (unreviewed entries).

Sub-pathway: isopentenyl diphosphate from 1-deoxy-D-xylulose 5-phosphate
Step 1 of 6: 1-deoxy-D-xylulose-5-phosphate reductoisomerase (EC 1.1.1.267). Genes: dxr (GGR23_002368, A0A7W6NLB8)
  2-C-methyl-D-erythritol 4-phosphate + NADP(+) = 1-deoxy-D-xylulose 5-phosphate + NADPH + H(+) [RHEA:13717]
Step 3 of 6: 4-(cytidine 5'-diphospho)-2-C-methyl-D-erythritol kinase (EC 2.7.1.148). Genes: ispE (GGR23_001530, A0A7W6J5L7)
  4-CDP-2-C-methyl-D-erythritol + ATP = 4-CDP-2-C-methyl-D-erythritol 2-phosphate + ADP + H(+) [RHEA:18437]
Step 4 of 6: 2-C-methyl-D-erythritol 2,4-cyclodiphosphate synthase (EC 4.6.1.12); 2-C-methyl-D-erythritol 4-phosphate cytidylyltransferase (EC 2.7.7.60). Genes: ispDF (GGR23_001891, A0A7W6NKM8)
  4-CDP-2-C-methyl-D-erythritol 2-phosphate = 2-C-methyl-D-erythritol 2,4-cyclic diphosphate + CMP [RHEA:23864]
  2-C-methyl-D-erythritol 4-phosphate + CTP + H(+) = 4-CDP-2-C-methyl-D-erythritol + diphosphate [RHEA:13429]
Step 5 of 6: (E)-4-hydroxy-3-methylbut-2-enyl-diphosphate synthase (flavodoxin) (EC 1.17.7.3). Genes: ispG (GGR23_002535, A0A7W6NL92)
  (2E)-4-hydroxy-3-methylbut-2-enyl diphosphate + oxidized [flavodoxin] + H2O + 2 H(+) = 2-C-methyl-D-erythritol 2,4-cyclic diphosphate + reduced [flavodoxin] [RHEA:43604]
Step 6 of 6: 4-hydroxy-3-methylbut-2-enyl diphosphate reductase (EC 1.17.7.4). Genes: ispH (GGR23_001621, A0A7W6J439)
  isopentenyl diphosphate + 2 oxidized [2Fe-2S]-[ferredoxin] + H2O = (2E)-4-hydroxy-3-methylbut-2-enyl diphosphate + 2 reduced [2Fe-2S]-[ferredoxin] + 2 H(+) [RHEA:24488]
  dimethylallyl diphosphate + 2 oxidized [2Fe-2S]-[ferredoxin] + H2O = (2E)-4-hydroxy-3-methylbut-2-enyl diphosphate + 2 reduced [2Fe-2S]-[ferredoxin] + 2 H(+) [RHEA:24825]
